A KEGG organism pathway
Organism: Chryseobacterium gambrini (Prokaryotes > Bacteria > Bacteroidota > Chryseobacterium)
Genes are placed on KEGG's reference pathway by orthology. The organism may not use every step.
Only part of this genome's gene assignments is listed here.

Reaction sequence 1 (genes listed for only part of it):
Step 1: D-Galactose => alpha-D-Galactose. Reaction R10619.
Step 2: alpha-D-Galactose => alpha-D-Galactose 1-phosphate. ATP + alpha-D-Galactose <=> ADP + alpha-D-Galactose 1-phosphate (R01092, EC 2.7.1.6). Catalysed by galactokinase: galK (PFY09_00920).
Step 3: alpha-D-Galactose 1-phosphate + UDP-glucose <=> UDP-alpha-D-galactose + D-Glucose 1-phosphate. Reaction R00955.
Step 4: UDP-alpha-D-galactose <=> UDP-glucose. UDP-glucose <=> UDP-alpha-D-galactose (R00291, EC 5.1.3.2). Catalysed by UDP-glucose 4-epimerase: galE (PFY09_00330).

Further reactions:
* UDP-alpha-D-galactose <=> UDP-alpha-D-galactofuranose (R00505, EC 5.4.99.9). Catalysed by UDP-galactopyranose mutase: glf (PFY09_07775).
* D-Tagatose 6-phosphate <=> D-Tagatose 1,6-bisphosphate. D-Tagatose 6-phosphate + ATP <=> D-Tagatose 1,6-bisphosphate + ADP (R03236, EC 2.7.1.11). Catalysed by 6-phosphofructokinase 1: pfkA (PFY09_09215).
* D-Tagatose 6-phosphate <=> D-Tagatose 1,6-bisphosphate. CTP + D-Tagatose 6-phosphate <=> CDP + D-Tagatose 1,6-bisphosphate (R03237, EC 2.7.1.11). Catalysed by 6-phosphofructokinase 1: pfkA.
* D-Tagatose 6-phosphate <=> D-Tagatose 1,6-bisphosphate. UTP + D-Tagatose 6-phosphate <=> UDP + D-Tagatose 1,6-bisphosphate (R03238, EC 2.7.1.11). Catalysed by 6-phosphofructokinase 1: pfkA.
* D-Tagatose 6-phosphate <=> D-Tagatose 1,6-bisphosphate. ITP + D-Tagatose 6-phosphate <=> IDP + D-Tagatose 1,6-bisphosphate (R03239, EC 2.7.1.11). Catalysed by 6-phosphofructokinase 1: pfkA.
* D-Galactose <=> D-Tagatose (R13545, EC 5.3.1.4). Catalysed by L-arabinose isomerase: araA (PFY09_00845).
* alpha-D-Glucose <=> alpha-D-Glucose 6-phosphate. ATP + alpha-D-Glucose <=> ADP + alpha-D-Glucose 6-phosphate (R01786, EC 2.7.1.2). Catalysed by glucokinase: PFY09_06430; glucokinase: PFY09_13505.
* D-Glucose 1-phosphate <=> alpha-D-Glucose 6-phosphate (R00959, EC 5.4.2.2). Catalysed by phosphoglucomutase: PFY09_02910.

Name of this pathway: Galactose metabolism - Chryseobacterium gambrini
KEGG pathway cgam00052
Class: Metabolism > Carbohydrate metabolism

Modules complete in this genome:
* Galactose degradation, Leloir pathway, galactose => alpha-D-glucose-1P (M00632)
* UDP-Gal biosynthesis, Gal => UDP-Gal (M00554)
* UDP-Galf biosynthesis, UDP-Glc => UDP-Galf (M01004)
